Organism: Paenibacillus baekrokdamisoli. Proteins placed by automatic annotation (unreviewed entries).

Other members. Genes: Back11_30800 (A0A3G9J063), hbd_2 (Back11_35790, A0A3G9JGG1)

Pathway: butanoate metabolism (lipid metabolism) in Paenibacillus baekrokdamisoli.
